Organism: Glycine max
Source: MapMan bin assignment (PLAZA 5.0)

Genes assigned to this bin (7):
ARI3, LOC100801350, ARI2, ARI7, ARI1, LOC100810427, LOC100783343

MapMan bin: Protein homeostasis > ubiquitin-proteasome system > ubiquitin-fold protein conjugation > ubiquitin conjugation (ubiquitylation) > ubiquitin-ligase E3 activities > RBR-type E3 ligase activities > E3 ubiquitin ligase (RBR-Ariadne)
Identifier: 19.2.2.1.4.4.1
Parent bin: Protein homeostasis > ubiquitin-proteasome system > ubiquitin-fold protein conjugation > ubiquitin conjugation (ubiquitylation) > ubiquitin-ligase E3 activities > RBR-type E3 ligase activities
